Pathway: Valine, leucine and isoleucine biosynthesis - Rhizosphaericola mali
KEGG pathway arac00290
Organism: Rhizosphaericola mali (Prokaryotes > Bacteria > Bacteroidota > Rhizosphaericola)
Derived from the reference map by orthology, which does not show that the pathway is active here.
Class: Metabolism > Amino acid metabolism

Valine/isoleucine biosynthesis, pyruvate => valine / 2-oxobutanoate => isoleucine (module M00019, complete in this genome)
1) Pyruvate => (S)-2-Acetolactate. (S)-2-Acetolactate + CO2 <=> 2 Pyruvate (R00226, EC 2.2.1.6). Catalysed by acetolactate synthase I/II/III large subunit: alsS (E0W69_010280), ilvB (E0W69_011065), E0W69_011180; acetolactate synthase I/III small subunit: ilvN (E0W69_011070).
2) (S)-2-Acetolactate <=> 3-Hydroxy-3-methyl-2-oxobutanoic acid (R05071, EC 1.1.1.86). Catalysed by ketol-acid reductoisomerase: ilvC (E0W69_011075).
3) 3-Hydroxy-3-methyl-2-oxobutanoic acid <=> (R)-2,3-Dihydroxy-3-methylbutanoate. (R)-2,3-Dihydroxy-3-methylbutanoate + NADP+ <=> 3-Hydroxy-3-methyl-2-oxobutanoic acid + NADPH + H+ (R04440, EC 1.1.1.86). Catalysed by ketol-acid reductoisomerase: ilvC.
* Alternative to steps 2-3: (S)-2-Acetolactate => (R)-2,3-Dihydroxy-3-methylbutanoate. (R)-2,3-Dihydroxy-3-methylbutanoate + NADP+ <=> (S)-2-Acetolactate + NADPH + H+ (R04439, EC 1.1.1.86). Catalysed by ketol-acid reductoisomerase: ilvC.
4) (R)-2,3-Dihydroxy-3-methylbutanoate => 3-Methyl-2-oxobutanoic acid. (R)-2,3-Dihydroxy-3-methylbutanoate <=> 3-Methyl-2-oxobutanoic acid + H2O (R04441, EC 4.2.1.9). Catalysed by dihydroxy-acid dehydratase: ilvD (E0W69_011060).
5) 3-Methyl-2-oxobutanoic acid => L-Valine. L-Valine + 2-Oxoglutarate <=> 3-Methyl-2-oxobutanoic acid + L-Glutamate (R01214, EC 2.6.1.42). Catalysed by branched-chain amino acid aminotransferase: E0W69_019850.
6) New starting compound: 2-Oxobutanoate => (S)-2-Aceto-2-hydroxybutanoate. Pyruvate + 2-Oxobutanoate <=> (S)-2-Aceto-2-hydroxybutanoate + CO2 (R08648, EC 2.2.1.6). Catalysed by acetolactate synthase I/II/III large subunit: alsS, ilvB, E0W69_011180; acetolactate synthase I/III small subunit: ilvN.
7) (S)-2-Aceto-2-hydroxybutanoate <=> (R)-3-Hydroxy-3-methyl-2-oxopentanoate (R05069, EC 1.1.1.86). Catalysed by ketol-acid reductoisomerase: ilvC.
8) (R)-3-Hydroxy-3-methyl-2-oxopentanoate <=> (R)-2,3-Dihydroxy-3-methylpentanoate. (R)-2,3-Dihydroxy-3-methylpentanoate + NADP+ <=> (R)-3-Hydroxy-3-methyl-2-oxopentanoate + NADPH + H+ (R05068, EC 1.1.1.86). Catalysed by ketol-acid reductoisomerase: ilvC.
9) (R)-2,3-Dihydroxy-3-methylpentanoate => (S)-3-Methyl-2-oxopentanoic acid. (R)-2,3-Dihydroxy-3-methylpentanoate <=> (S)-3-Methyl-2-oxopentanoic acid + H2O (R05070, EC 4.2.1.9). Catalysed by dihydroxy-acid dehydratase: ilvD.
10) (S)-3-Methyl-2-oxopentanoic acid => L-Isoleucine. L-Isoleucine + 2-Oxoglutarate <=> (S)-3-Methyl-2-oxopentanoic acid + L-Glutamate (R02199, EC 2.6.1.42). Catalysed by branched-chain amino acid aminotransferase: E0W69_019850.

Leucine biosynthesis, 2-oxoisovalerate => 2-oxoisocaproate (module M00432, complete in this genome)
1) 3-Methyl-2-oxobutanoic acid + Acetyl-CoA => alpha-Isopropylmalate. alpha-Isopropylmalate + CoA <=> Acetyl-CoA + 3-Methyl-2-oxobutanoic acid + H2O (R01213, EC 2.3.3.13). Catalysed by 2-isopropylmalate synthase: E0W69_011025.
2) alpha-Isopropylmalate <=> (2R,3S)-3-Isopropylmalate. alpha-Isopropylmalate <=> 2-Isopropylmaleate + H2O (R03968, EC 4.2.1.33). Catalysed by 3-isopropylmalate/(R)-2-methylmalate dehydratase large subunit: leuC (E0W69_011030); 3-isopropylmalate/(R)-2-methylmalate dehydratase small subunit: leuD (E0W69_011045). Then: (2R,3S)-3-Isopropylmalate <=> 2-Isopropylmaleate + H2O (R04001, EC 4.2.1.33). Catalysed by 3-isopropylmalate/(R)-2-methylmalate dehydratase large subunit: leuC; 3-isopropylmalate/(R)-2-methylmalate dehydratase small subunit: leuD.
3) (2R,3S)-3-Isopropylmalate => 4-Methyl-2-oxopentanoate. (2R,3S)-3-Isopropylmalate + NAD+ <=> (2S)-2-Isopropyl-3-oxosuccinate + NADH + H+ (R04426, EC 1.1.1.85). Catalysed by 3-isopropylmalate dehydrogenase: leuB (E0W69_011055). Then: 4-Methyl-2-oxopentanoate + CO2 <=> (2S)-2-Isopropyl-3-oxosuccinate (R01652). Non-enzymatic.

Isoleucine biosynthesis, pyruvate => 2-oxobutanoate (module M00535, partly present)
1) Pyruvate => (R)-2-Methylmalate. Reaction R07399. No gene is listed for this step.
2) (R)-2-Methylmalate => 2-Methylmaleate. (R)-2-Methylmalate <=> 2-Methylmaleate + H2O (R03896, EC 4.2.1.35). Catalysed by 3-isopropylmalate/(R)-2-methylmalate dehydratase large subunit: leuC; 3-isopropylmalate/(R)-2-methylmalate dehydratase small subunit: leuD.
3) 2-Methylmaleate => D-erythro-3-Methylmalate. 2-Methylmaleate + H2O <=> D-erythro-3-Methylmalate (R03898, EC 4.2.1.35). Catalysed by 3-isopropylmalate/(R)-2-methylmalate dehydratase large subunit: leuC; 3-isopropylmalate/(R)-2-methylmalate dehydratase small subunit: leuD.
4) D-erythro-3-Methylmalate => 2-Oxobutanoate. 2-Oxobutanoate + CO2 + NADH + H+ <=> D-erythro-3-Methylmalate + NAD+ (R00994, EC 1.1.1.85). Catalysed by 3-isopropylmalate dehydrogenase: leuB.

Further reactions
* L-Threonine => 2-Oxobutanoate. L-Threonine <=> 2-Oxobutanoate + Ammonia (R00996, EC 4.3.1.19). Catalysed by threonine dehydratase: ilvA (E0W69_011085).
* L-Leucine <=> 4-Methyl-2-oxopentanoate. L-Leucine + 2-Oxoglutarate <=> 4-Methyl-2-oxopentanoate + L-Glutamate (R01090, EC 2.6.1.42). Catalysed by branched-chain amino acid aminotransferase: E0W69_019850.

Modules complete in this genome
* Valine/isoleucine biosynthesis, pyruvate => valine / 2-oxobutanoate => isoleucine (M00019)
* Isoleucine biosynthesis, threonine => 2-oxobutanoate => isoleucine (M00570)
* Leucine biosynthesis, 2-oxoisovalerate => 2-oxoisocaproate (M00432)
